Pathway: Terpenoid backbone biosynthesis - Molothrus ater (brown-headed cowbird)
KEGG pathway mate00900
Organism: Molothrus ater (brown-headed cowbird) (Eukaryotes > Animals > Birds > Passeriformes)
Derived from the reference map by orthology, which does not show that the pathway is active here.
Only part of this genome's gene assignments is listed here.
Class: Metabolism > Metabolism of terpenoids and polyketides

C10-C20 isoprenoid biosynthesis, non-plant eukaryotes (module M00367, complete in this genome)
1. Dimethylallyl diphosphate + Isopentenyl diphosphate => Geranyl diphosphate. Dimethylallyl diphosphate + Isopentenyl diphosphate <=> Diphosphate + Geranyl diphosphate (R01658, EC 2.5.1.1). Catalysed by farnesyl diphosphate synthase: 118696164, FDPS (118696165); geranylgeranyl diphosphate synthase, type III: GGPS1 (118684775).
2. Geranyl diphosphate + Isopentenyl diphosphate => trans,trans-Farnesyl diphosphate. Geranyl diphosphate + Isopentenyl diphosphate <=> Diphosphate + trans,trans-Farnesyl diphosphate (R02003, EC 2.5.1.10). Catalysed by farnesyl diphosphate synthase: 118696164, FDPS; geranylgeranyl diphosphate synthase, type III: GGPS1.
3. trans,trans-Farnesyl diphosphate + Isopentenyl diphosphate => Geranylgeranyl diphosphate. trans,trans-Farnesyl diphosphate + Isopentenyl diphosphate <=> Diphosphate + Geranylgeranyl diphosphate (R02061, EC 2.5.1.29). Catalysed by geranylgeranyl diphosphate synthase, type III: GGPS1.

C5 isoprenoid biosynthesis, mevalonate pathway (module M00095, partly present)
1. Acetyl-CoA <=> Acetoacetyl-CoA. 2 Acetyl-CoA <=> CoA + Acetoacetyl-CoA (R00238, EC 2.3.1.9). Catalysed by acetyl-CoA C-acetyltransferase: ACAT2 (118684660), ACAT1 (118689259).
2. Acetoacetyl-CoA + Acetyl-CoA => (S)-3-Hydroxy-3-methylglutaryl-CoA. (S)-3-Hydroxy-3-methylglutaryl-CoA + CoA <=> Acetyl-CoA + H2O + Acetoacetyl-CoA (R01978, EC 2.3.3.10). Catalysed by hydroxymethylglutaryl-CoA synthase: HMGCS2 (118689605), HMGCS1 (118699175).
3. (S)-3-Hydroxy-3-methylglutaryl-CoA => (R)-Mevalonate. (R)-Mevalonate + CoA + 2 NADP+ <=> (S)-3-Hydroxy-3-methylglutaryl-CoA + 2 NADPH + 2 H+ (R02082, EC 1.1.1.34). Catalysed by hydroxymethylglutaryl-CoA reductase (NADPH): HMGCR (118699239).
4. (R)-Mevalonate => (R)-5-Phosphomevalonate. ATP + (R)-Mevalonate <=> ADP + (R)-5-Phosphomevalonate (R02245, EC 2.7.1.36). Catalysed by mevalonate kinase: MVK (118693076).
5. (R)-5-Phosphomevalonate => (R)-5-Diphosphomevalonate. ATP + (R)-5-Phosphomevalonate <=> ADP + (R)-5-Diphosphomevalonate (R03245, EC 2.7.4.2). Catalysed by phosphomevalonate kinase: PMVK (118695907).
6. (R)-5-Diphosphomevalonate => Isopentenyl diphosphate. Reaction R01121.
7. Isopentenyl diphosphate <=> Dimethylallyl diphosphate. Reaction R01123.

Further reactions
* trans,trans-Farnesyl diphosphate => ditrans,polycis-Polyprenyl diphosphate. trans,trans-Farnesyl diphosphate + n Isopentenyl diphosphate <=> ditrans,polycis-Polyprenyl diphosphate + n Diphosphate (R05556, EC 2.5.1.87). Catalysed by ditrans,polycis-polyprenyl diphosphate synthase: DHDDS (118695473); dehydrodolichyl diphosphate syntase complex subunit NUS1: NUS1 (118685149).
* trans,trans-Farnesyl diphosphate => all-trans-Decaprenyl diphosphate. trans,trans-Farnesyl diphosphate + 7 Isopentenyl diphosphate <=> all-trans-Decaprenyl diphosphate + 7 Diphosphate (R09249, EC 2.5.1.91). Catalysed by decaprenyl-diphosphate synthase subunit 2: PDSS2 (118684812).
* trans,trans-Farnesyl diphosphate => S-Farnesyl protein. trans,trans-Farnesyl diphosphate + Protein-cysteine <=> S-Farnesyl protein + Diphosphate (R09844, EC 2.5.1.58). Catalysed by protein farnesyltransferase subunit beta: FNTB (118687006); protein farnesyltransferase/geranylgeranyltransferase type-1 subunit alpha: FNTA (118699520).
* S-Farnesyl protein => Protein C-terminal S-farnesyl-L-cysteine. S-Farnesyl protein + H2O <=> Protein C-terminal S-farnesyl-L-cysteine + Peptide (R09845, EC 3.4.24.84). Catalysed by STE24 endopeptidase: ZMPSTE24 (118695542).
* Protein C-terminal S-farnesyl-L-cysteine => Protein C-terminal S-farnesyl-L-cysteine methyl ester. S-Adenosyl-L-methionine + Protein C-terminal S-farnesyl-L-cysteine <=> S-Adenosyl-L-homocysteine + Protein C-terminal S-farnesyl-L-cysteine methyl ester (R04496, EC 2.1.1.100). Catalysed by protein-S-isoprenylcysteine O-methyltransferase: ICMT (118695064).
* Farnesylcysteine => 2-trans,6-trans-Farnesal. Farnesylcysteine + Oxygen + H2O <=> 2-trans,6-trans-Farnesal + L-Cysteine + Hydrogen peroxide (R09562, EC 1.8.3.5, 1.8.3.6). Catalysed by prenylcysteine oxidase / farnesylcysteine lyase: PCYOX1 (118695127), 118695179.

Modules complete in this genome
* C10-C20 isoprenoid biosynthesis, non-plant eukaryotes (M00367)
